Protein sumoylation in Fasciolopsis buskii

Class: Protein modification. Proteins placed by automatic annotation (unreviewed entries).

Other members. Genes: FBUS_08093 (A0A8E0VGV3)
